EMBL GEMs Pediococcus ethanolidurans DSM 22301: Murein Biosynthesis
Organism: Pediococcus ethanolidurans DSM 22301
3 reactions and 3 genes.
The model file names no subsystems; reactions are grouped by the subsystem or pathway that their identifiers have in BiGG, VMH, KEGG or MetaCyc, so a group may be only a fragment of its pathway.

reaction | equation | compartment | EC | gene rule | PMID
MPTG: Murein polymerizing transglycosylase | 2 Undecaprenyl-diphospho-N-acetylmuramoyl-(N-acetylglucosamine)-L-ala-D-glu-meso-2,6-diaminopimeloyl-D-ala-D-ala [cytosol] -> 2 H+ [cytosol] + 2 Undecaprenyl diphosphate [cytosol] + Two linked disacharide pentapeptide murein units (uncrosslinked, middle of chain) [periplasm] | several | - | WP_057805660.1 or WP_057806387.1 or WP_057806914.1 | -
MCTP1App: Murein crosslinking transpeptidase 1A:(A2pm->D-ala) (periplasm) | Two linked disacharide pentapeptide murein units (uncrosslinked, middle of chain) -> D-Alanine + Two disacharide linked murein units, pentapeptide crosslinked tetrapeptide (A2pm->D-ala) (middle of chain) | periplasm | - | WP_057805660.1 | -
MDDCP1pp: Murein D,D-carboxypeptidase (murein5px4p) (periplasm) | H2O + Two disacharide linked murein units, pentapeptide crosslinked tetrapeptide (A2pm->D-ala) (middle of chain) -> D-Alanine + Two disacharide linked murein units, tetrapeptide corsslinked tetrapeptide (A2pm->D-ala) (middle of chain) | periplasm | 3.4.16.4 | - | -

Genes: WP_057805660.1, WP_057806387.1, WP_057806914.1